Transport, Outer Membrane Porin in Oceanibulbus indolifex HEL 45
Subsystem of EMBL GEMs Oceanibulbus indolifex HEL 45, a genome-scale metabolic model of Oceanibulbus indolifex HEL 45. It holds 72 reactions and 3 genes.
The model file names no subsystems; reactions are grouped by the subsystem or pathway that their identifiers have in BiGG, VMH, KEGG or MetaCyc, so a group may be only a fragment of its pathway.

1. 23cAMP transport via diffusion (extracellular to periplasm) (23CAMPtex)
   2',3'-Cyclic AMP [extracellular space] ⇌ 2',3'-Cyclic AMP [periplasm]

2. 23cCMP transport via diffusion (extracellular to periplasm) (23CCMPtex)
   2',3'-Cyclic CMP [extracellular space] ⇌ 2',3'-Cyclic CMP [periplasm]

3. 23cGMP transport via diffusion (extracellular to periplasm) (23CGMPtex)
   2',3'-Cyclic GMP [extracellular space] ⇌ 2',3'-Cyclic GMP [periplasm]

4. 23cUMP transport via diffusion (extracellular to periplasm) (23CUMPtex)
   2',3'-Cyclic UMP [extracellular space] ⇌ 2',3'-Cyclic UMP [periplasm]

5. Acetate transport via diffusion (extracellular to periplasm) (ACtex)
   Acetate [extracellular space] ⇌ Acetate [periplasm]
   Genes: WP_007118940.1

6. GlcNAc-anhMurNAc transport via diffusion (extracellular to periplasm) (ANHGMtex)
   N-Acetyl-D-glucosamine(anhydrous)N-Acetylmuramic acid [extracellular space] ⇌ N-Acetyl-D-glucosamine(anhydrous)N-Acetylmuramic acid [periplasm]

7. Arsenite transport via diffusion (extracellular to periplasm) (ASO3tex)
   Arsenite [extracellular space] ⇌ Arsenite [periplasm]

8. L-aspartate transport via diffusion (extracellular to periplasm) (ASPtex)
   L-Aspartate [extracellular space] ⇌ L-Aspartate [periplasm]

9. Butyrate transport via diffusion (extracellular to periplasm) (BUTtex)
   Butyrate (n-C4:0) [extracellular space] ⇌ Butyrate (n-C4:0) [periplasm]
   Genes: WP_007118940.1

10. Calcium (Ca+2) transport via diffusion (extracellular to periplasm) (CA2tex), EC 3.6.3.8
   Calcium [extracellular space] ⇌ Calcium [periplasm]
   Genes: WP_007118940.1

11. Cadmium (Cd+2) transport via diffusion (extracellular to periplasm) (CD2tex)
   Cadmium [extracellular space] ⇌ Cadmium [periplasm]
   Genes: WP_007118940.1

12. Choline transport via diffusion (extracellular to periplasm) (CHLtex)
   Choline [extracellular space] ⇌ Choline [periplasm]

13. Chloride (Cl-1) transport via diffusion (extracellular to periplasm) (CLtex)
   Chloride [extracellular space] ⇌ Chloride [periplasm]
   Genes: WP_007118940.1

14. CO2 transport via diffusion (extracellular to periplasm) (CO2tex)
   CO2 [extracellular space] ⇌ CO2 [periplasm]
   Genes: WP_007118940.1

15. Cobalt (Co+2) transport via diffusion (extracellular to periplasm) (COBALT2tex)
   Co2+ [extracellular space] ⇌ Co2+ [periplasm]
   Genes: WP_007118940.1

16. Copper (Cu+2) transport via diffusion (extracellular to periplasm) (CU2tex)
   Cu2+ [extracellular space] ⇌ Cu2+ [periplasm]
   Genes: WP_007118940.1

17. Copper (Cu+1) transport via diffusion (extracellular to periplasm) (CUtex)
   Cu+ [extracellular space] ⇌ Cu+ [periplasm]
   Genes: WP_007118940.1

18. Cytidine transport via diffusion (extracellular to periplasm) (CYTDtex)
   Cytidine [extracellular space] ⇌ Cytidine [periplasm]

19. D-Alanine transport via diffusion (extracellular to periplasm) (DALAtex)
   D-Alanine [extracellular space] ⇌ D-Alanine [periplasm]

20. Decanoate transport via diffusion (extracellular to periplasm) (DCAtex)
   Decanoate (n-C10:0) [extracellular space] ⇌ Decanoate (n-C10:0) [periplasm]

21. D-lactate transport via diffusion (extracellular to periplasm) (D_LACtex)
   D-Lactate [extracellular space] ⇌ D-Lactate [periplasm]

22. Ethanol transport via diffusion (extracellular to periplasm) (ETOHtex)
   Ethanol [extracellular space] ⇌ Ethanol [periplasm]
   Genes: WP_007118940.1

23. Iron (II) transport via diffusion (extracellular to periplasm) (FE2tex)
   Fe2+ [extracellular space] ⇌ Fe2+ [periplasm]
   Genes: WP_007118940.1

24. Iron (III) transport via diffusion (extracellular to periplasm) (FE3tex)
   Fe3+ [extracellular space] ⇌ Fe3+ [periplasm]
   Genes: WP_007118940.1

25. Formate transport via diffusion (extracellular to periplasm) (FORtex)
   Formate [extracellular space] ⇌ Formate [periplasm]
   Genes: WP_007118940.1

26. Beta D-galactose transport via diffusion (extracellular to periplasm) (GALBDtex)
   Beta D-Galactose [extracellular space] ⇌ Beta D-Galactose [periplasm]

27. D-galactose transport via diffusion (extracellular to periplasm) (GALtex)
   D-Galactose [extracellular space] ⇌ D-Galactose [periplasm]

28. D-gluconate transport via diffusion (extracellular to periplasm) (GLCNtex)
   D-Gluconate [extracellular space] ⇌ D-Gluconate [periplasm]

29. Glucose transport via diffusion (extracellular to periplasm) (GLCtex)
   D-Glucose [extracellular space] ⇌ D-Glucose [periplasm]

30. D-glucuronat transport via diffusion (extracellular to periplasm) (GLCURtex)
   D-Glucuronate [extracellular space] ⇌ D-Glucuronate [periplasm]
   Genes: WP_007118940.1

31. Glycine betaine transport via diffusion (extracellular to periplasm) (GLYBtex)
   Glycine betaine [extracellular space] ⇌ Glycine betaine [periplasm]

32. Glycerol transport via diffusion (extracellular to periplasm) (GLYCtex)
   Glycerol [extracellular space] ⇌ Glycerol [periplasm]
   Genes: WP_007118940.1

33. Guanosine transport via diffusion (extracellular to periplasm) (GSNtex)
   Guanosine [extracellular space] ⇌ Guanosine [periplasm]

34. Glutathione transport via diffusion (extracellular to periplasm) (GTHRDtex)
   Reduced glutathione [extracellular space] ⇌ Reduced glutathione [periplasm]

35. H2O transport via diffusion (extracellular to periplasm) (H2Otex)
   H2O [extracellular space] ⇌ H2O [periplasm]
   Genes: WP_007118196.1 or WP_007118940.1 or WP_007119119.1 (can also be spontaneous)

36. H2s transport via diffusion (extracellular to periplasm) (H2Stex)
   Hydrogen sulfide [extracellular space] ⇌ Hydrogen sulfide [periplasm]

37. Hydrogen transport via diffusion (extracellular to periplasm) (H2tex)
   H2 [extracellular space] ⇌ H2 [periplasm]
   Genes: WP_007118940.1

38. Mercury (Hg+2) transport via diffusion (extracellular to periplasm) (HG2tex)
   Hg2+ [extracellular space] ⇌ Hg2+ [periplasm]

39. L-histidine transport via diffusion (extracellular to periplasm) (HIStex)
   L-Histidine [extracellular space] ⇌ L-Histidine [periplasm]

40. Proton transport via diffusion (extracellular to periplasm) (Htex)
   H+ [extracellular space] ⇌ H+ [periplasm]
   Genes: WP_007118940.1

41. Hexanoate transport via diffusion (extracellular to periplasm) (HXAtex)
   Hexanoate (n-C6:0) [extracellular space] ⇌ Hexanoate (n-C6:0) [periplasm]

42. Hypoxanthine transport via diffusion (extracellular to periplasm) (HYXNtex)
   Hypoxanthine [extracellular space] ⇌ Hypoxanthine [periplasm]
   Genes: WP_007118940.1

43. L-isoleucine transport via diffusion (extracellular to periplasm) (ILEtex)
   L-Isoleucine [extracellular space] ⇌ L-Isoleucine [periplasm]
   Genes: WP_007118940.1

44. Potassium transport via diffusion (extracellular to periplasm) (Ktex)
   Potassium [extracellular space] ⇌ Potassium [periplasm]
   Genes: WP_007118940.1

45. L-leucine transport via diffusion (extracellular to periplasm) (LEUtex)
   L-Leucine [extracellular space] ⇌ L-Leucine [periplasm]
   Genes: WP_007118940.1

46. L-lactate transport via diffusion (extracellular to periplasm) (L_LACtex)
   L-Lactate [extracellular space] ⇌ L-Lactate [periplasm]

47. L-lysine transport via diffusion (extracellular to periplasm) (LYStex)
   L-Lysine [extracellular space] ⇌ L-Lysine [periplasm]
   Genes: WP_007118940.1

48. Methanol transport via diffusion (extracellular to periplasm) (MEOHtex)
   Methanol [extracellular space] ⇌ Methanol [periplasm]
   Genes: WP_007118940.1

49. Magnesium (Mg+2) transport via diffusion (extracellular to periplasm) (MG2tex)
   Magnesium [extracellular space] ⇌ Magnesium [periplasm]
   Genes: WP_007118940.1

50. Manganese (Mn+2) transport via diffusion (extracellular to periplasm) (MNtex)
   Mn2+ [extracellular space] ⇌ Mn2+ [periplasm]
   Genes: WP_007118940.1

51. Molybdate transport via diffusion (extracellular to periplasm) (MOBDtex)
   Molybdate [extracellular space] ⇌ Molybdate [periplasm]
   Genes: WP_007118940.1

52. Sodium transport via diffusion (extracellular to periplasm) (NAtex)
   Sodium [extracellular space] ⇌ Sodium [periplasm]
   Genes: WP_007118940.1

53. Ammonia transport via diffusion (extracellular to periplasm) (NH4tex)
   Ammonium [extracellular space] ⇌ Ammonium [periplasm]
   Genes: WP_007118940.1 (can also be spontaneous)

54. Nickel transport via diffusion (extracellular to periplasm) (NI2tex)
   Nickel [extracellular space] ⇌ Nickel [periplasm]
   Genes: WP_007118940.1

55. Nitrite transport via diffusion (extracellular to periplasm) (NO2tex)
   Nitrite [extracellular space] ⇌ Nitrite [periplasm]
   Genes: WP_007118940.1

56. Nitrate transport via diffusion (extracellular to periplasm) (NO3tex)
   Nitrate [extracellular space] ⇌ Nitrate [periplasm]
   Genes: WP_007118940.1

57. Octanoate transport via diffusion (extracellular to periplasm) (OCTAtex)
   Octanoate (n-C8:0) [extracellular space] ⇌ Octanoate (n-C8:0) [periplasm]

58. Ornithine transport via diffusion (extracellular to periplasm) (ORNtex)
   Ornithine [extracellular space] ⇌ Ornithine [periplasm]

59. Phosphate transport via diffusion (extracellular to periplasm) (PItex)
   Phosphate [extracellular space] ⇌ Phosphate [periplasm]
   Genes: WP_007118940.1

60. Propionate transport via diffusion (PPAtex)
   Propionate (n-C3:0) [extracellular space] ⇌ Propionate (n-C3:0) [periplasm]
   Genes: WP_007118940.1

61. L-Prolinylglycine transport via diffusion (extracellular to periplasm) (PROGLYtex)
   L-Prolinylglycine [extracellular space] ⇌ L-Prolinylglycine [periplasm]

62. L-proline transport via diffusion (extracellular to periplasm) (PROtex)
   L-Proline [extracellular space] ⇌ L-Proline [periplasm]

63. Putrescine transport via diffusion (extracellular to periplasm) (PTRCtex)
   Putrescine [extracellular space] ⇌ Putrescine [periplasm]

64. Pyruvate transport via diffusion (extracellular to periplasm) (PYRtex)
   Pyruvate [extracellular space] ⇌ Pyruvate [periplasm]
   Genes: WP_007118940.1

65. Sulfite transport via diffusion (extracellular to periplasm) (SO3tex)
   Sulfite [extracellular space] ⇌ Sulfite [periplasm]
   Genes: WP_007118940.1

66. Sulfate transport via diffusion (extracellular to periplasm) (SO4tex)
   Sulfate [extracellular space] ⇌ Sulfate [periplasm]
   Genes: WP_007118940.1

67. Spermidine transport via diffusion (extracellular to periplasm) (SPMDtex)
   Spermidine [extracellular space] ⇌ Spermidine [periplasm]

68. D-tartrate transport via diffusion (extracellular to periplasm) (TARTRDtex)
   D-tartrate [extracellular space] ⇌ D-tartrate [periplasm]

69. Taurine transport via diffusion (extracellular to periplasm) (TAURtex)
   Taurine [extracellular space] ⇌ Taurine [periplasm]
   Genes: WP_007118940.1

70. Thiosulfate transport via diffusion (extracellular to periplasm) (TSULtex)
   Thiosulfate [extracellular space] ⇌ Thiosulfate [periplasm]
   Genes: WP_007118940.1

71. L-valine transport via diffusion (extracellular to periplasm) (VALtex)
   L-Valine [extracellular space] ⇌ L-Valine [periplasm]
   Genes: WP_007118940.1

72. Zinc (Zn+2) transport via diffusion (extracellular to periplasm) (Zn2tex)
   Zinc [extracellular space] ⇌ Zinc [periplasm]
   Genes: WP_007118940.1